Pathway: Polyketide sugar unit biosynthesis - Alteromonas ulvae
KEGG pathway auv00523
Organism: Alteromonas ulvae (Prokaryotes > Bacteria > other Gammaproteobacteria > Alteromonas)
Projected from a reference pathway through KEGG orthologs, so not all of it need apply to this organism.
Only part of this genome's gene assignments is listed here.
Class: Metabolism > Metabolism of terpenoids and polyketides

dTDP-L-Rha biosynthesis, Glc-1P => dTDP-L-Rha (module M00793, complete in this genome):
1) D-Glucose 1-phosphate => dTDP-glucose. dTTP + D-Glucose 1-phosphate <=> Diphosphate + dTDP-glucose (R02328, EC 2.7.7.24). Catalysed by glucose-1-phosphate thymidylyltransferase: rfbA (ACOJR9_16550).
2) dTDP-glucose => dTDP-4-oxo-6-deoxy-D-glucose. dTDP-glucose <=> dTDP-4-oxo-6-deoxy-D-glucose + H2O (R06513, EC 4.2.1.46). Catalysed by dTDP-glucose 4,6-dehydratase: rfbB (ACOJR9_16535).
3) dTDP-4-oxo-6-deoxy-D-glucose <=> dTDP-4-dehydro-beta-L-rhamnose (R06514, EC 5.1.3.13). Catalysed by dTDP-4-dehydrorhamnose 3,5-epimerase: rfbC (ACOJR9_16545).
4) dTDP-4-dehydro-beta-L-rhamnose => dTDP-L-rhamnose. dTDP-L-rhamnose + NADP+ <=> dTDP-4-dehydro-beta-L-rhamnose + NADPH + H+ (R02777, EC 1.1.1.133). Catalysed by dTDP-4-dehydrorhamnose reductase: rfbD (ACOJR9_16540).

Modules complete in this genome:
* dTDP-L-Rha biosynthesis, Glc-1P => dTDP-L-Rha (M00793)
